Glyoxylate and dicarboxylate metabolism in Palaeococcus pacificus DY20341
Subsystem of KBase model GCF_000725425.1, a genome-scale metabolic model of Palaeococcus pacificus DY20341. It holds 6 reactions and 5 genes.
The model file names no subsystems; reactions are grouped by the subsystem or pathway that their identifiers have in BiGG, VMH, KEGG or MetaCyc, so a group may be only a fragment of its pathway.

reaction | equation | compartment | EC | gene rule | PMID
(R,R)-tartrate hydro-lyase (oxaloacetate-forming) | Tartrate => H2O + Oxaloacetate | cytosol | 4.2.1.32 | PAP_RS05805 or PAP_RS05810 | -
Formate:NAD+ oxidoreductase | NAD + Formate => NADH + CO2 | cytosol | 1.17.1.9, 1.2.1.2 | PAP_RS05655 | -
2-Phosphoglycolate phosphohydrolase | H2O + 2-Phosphoglycolate => Phosphate + Glycolate | cytosol | 3.1.3.18 | PAP_RS02505 | -
Glycolate:NADP+ oxidoreductase | NADP + Glycolate <=> NADPH + Glyoxalate + H+ | cytosol | 1.1.1.26, 1.1.1.79 | gyaR [PAP_RS05775] | -
Glycolate:NAD+ oxidoreductase | NAD + Glycolate <=> NADH + Glyoxalate + H+ | cytosol | 1.1.1.26, 1.1.1.29, 1.1.99.14 | gyaR [PAP_RS05775] | -
glycine synthase | NADH + CO2 + NH3 + 5-10-Methylenetetrahydrofolate => NAD + Glycine + Tetrahydrofolate | cytosol | 1.4.4.2, 1.8.1.4, 2.1.2.10 | - | -